FAD biosynthesis in Brevibacterium ravenspurgense

Class: Cofactor biosynthesis. Proteins placed by automatic annotation (unreviewed entries).

Sub-pathway: FAD from FMN
Step 1 of 1: FAD synthase (EC 2.7.7.2); riboflavin kinase (EC 2.7.1.26). Genes: ribF (Bravens_00211, A0A150HCA9)
  FMN + ATP + H(+) = FAD + diphosphate [RHEA:17237]
  riboflavin + ATP = FMN + ADP + H(+) [RHEA:14357]
